KBase model GCF_000389965.1: Alternate Carbon Metabolism
Organism: Actinoplanes sp. N902-109
9 reactions and 15 genes.
The model file names no subsystems; reactions are grouped by the subsystem or pathway that their identifiers have in BiGG, VMH, KEGG or MetaCyc, so a group may be only a fragment of its pathway.

1. Lactose galactohydrolase, EC 3.2.1.108, 3.2.1.23
   H2O + LACT <-> D-Glucose + Galactose  (cytosol)
   Genes: L083_RS25405 and L083_RS17485 and L083_RS21065 and L083_RS14985 and L083_RS30035 and L083_RS19905 and L083_RS31455 and L083_RS15835
   KEGG R06114

2. Maltodextrin glucosidase (maltopentaose)
   H2O + Maltopentaose <-> D-Glucose + Maltotetraose  (cytosol)
   Genes: L083_RS30995

3. Maltodextrin glucosidase (maltohexaose)
   H2O + Maltohexaose <-> D-Glucose + Maltopentaose  (cytosol)
   Genes: L083_RS30995

4. Maltodextrin glucosidase (maltotetraose)
   H2O + Maltotetraose <-> D-Glucose + Amylotriose  (cytosol)
   Genes: L083_RS30995

5. Maltodextrin glucosidase (maltoheptaose)
   H2O + Maltoheptaose <-> D-Glucose + Maltohexaose  (cytosol)
   Genes: L083_RS30995

6. Amylomaltase (maltohexaose), EC 2.4.1.25
   Maltose + Maltohexaose <-> D-Glucose + Maltoheptaose  (cytosol)
   Genes: L083_RS35115

7. Glycolate oxidase
   Glycolate + Ubiquinone-8 <-> Glyoxalate + Ubiquinol-8  (cytosol)
   Genes: L083_RS00895 and L083_RS01435 and L083_RS21465 and L083_RS21455 and L083_RS21460

8. Glycolate oxidase
   Glycolate + Menaquinone 8 -> Glyoxalate + Menaquinol 8  (cytosol)
   Genes: L083_RS00895 and L083_RS01435 and L083_RS21465 and L083_RS21455 and L083_RS21460

9. Glycolate oxidase
   Glycolate + 2-Demethylmenaquinone 8 -> Glyoxalate + 2-Demethylmenaquinol 8  (cytosol)
   Genes: L083_RS00895 and L083_RS01435 and L083_RS21465 and L083_RS21455 and L083_RS21460

Genes: L083_RS30995, L083_RS25405, L083_RS17485, L083_RS21065, L083_RS14985, L083_RS30035, L083_RS19905, L083_RS31455, L083_RS15835, L083_RS00895, L083_RS01435, L083_RS21465, L083_RS21455, L083_RS21460, L083_RS35115